Cysteine Metabolism in Alcanivorax borkumensis SK2
Subsystem of EMBL GEMs Alcanivorax borkumensis SK2, a genome-scale metabolic model of Alcanivorax borkumensis SK2. It holds 10 reactions and 15 genes.
The model file names no subsystems; reactions are grouped by the subsystem or pathway that their identifiers have in BiGG, VMH, KEGG or MetaCyc, so a group may be only a fragment of its pathway.

reaction | equation | compartment | EC | gene rule | PMID
AMPTASECG: Alanyl aminopeptidase (cys-gly) | Cys-Gly + H2O => L-Cysteine + Glycine | cytosol | 3.4.13.18 | WP_011587781.1 or WP_011588282.1 or WP_011589151.1 | -
CYSDS: Cysteine Desulfhydrase | L-Cysteine + H2O => Hydrogen sulfide + Ammonium + Pyruvate | cytosol | 4.4.1.8 | WP_011588735.1 | -
CYSS: Cysteine synthase | O-Acetyl-L-serine + Hydrogen sulfide => Acetate + L-Cysteine + H+ | cytosol | 2.5.1.65 | WP_011588307.1 or WP_011588907.1 | -
CYSDSF: Cysteine desulfurase | L-Cysteine => L-Alanine + Sulfur | cytosol | - | WP_011589151.1 | -
SADT2: Sulfate adenyltransferase | ATP + GTP + H2O + Sulfate => Adenosine 5'-phosphosulfate + GDP + Phosphate + Diphosphate | cytosol | 2.7.7.4 | WP_011587666.1 | -
ADSK: Adenylyl-sulfate kinase | Adenosine 5'-phosphosulfate + ATP => ADP + H+ + 3'-Phosphoadenylyl sulfate | cytosol | 2.7.1.25 | WP_011588191.1 or WP_011588214.1 | -
PAPSR: Phosphoadenylyl-sulfate reductase (thioredoxin) | 3'-Phosphoadenylyl sulfate + Reduced thioredoxin => 2 H+ + Adenosine 3',5'-bisphosphate + Sulfite + Oxidized thioredoxin | cytosol | 1.8.4.8 | WP_011588967.1 or WP_011589736.1 | -
BPNT: 3',5'-bisphosphate nucleotidase | H2O + Adenosine 3',5'-bisphosphate => AMP + Phosphate | cytosol | 3.1.3.7 | WP_011587576.1 | -
PAPSR2: Phosphoadenylyl-sulfate reductase (glutaredoxin) | Glutaredoxin (reduced) + 3'-Phosphoadenylyl sulfate => Glutaredoxin (oxidized) + 2 H+ + Adenosine 3',5'-bisphosphate + Sulfite | cytosol | 1.8.4.8 | WP_011588007.1 or WP_011589548.1 | -
SERAT: Serine O-acetyltransferase | Acetyl-CoA + L-Serine <=> O-Acetyl-L-serine + CoA | cytosol | 2.3.1.30 | WP_011587800.1 | -

Genes: WP_011588191.1, WP_011588214.1, WP_011587781.1, WP_011588282.1, WP_011589151.1, WP_011587576.1, WP_011588735.1, WP_011588307.1, WP_011588907.1, WP_011588967.1, WP_011589736.1, WP_011588007.1, WP_011589548.1, WP_011587666.1, WP_011587800.1